Murein Recycling in Geobacter lovleyi SZ
Subsystem of EMBL GEMs Geobacter lovleyi SZ, a genome-scale metabolic model of Geobacter lovleyi SZ. It holds 25 reactions and 17 genes.
The model file names no subsystems; reactions are grouped by the subsystem or pathway that their identifiers have in BiGG, VMH, KEGG or MetaCyc, so a group may be only a fragment of its pathway.

reaction | equation | compartment | EC | gene rule | PMID
Murein D,D-endopeptidase (murein4px4px4p) (periplasm) | H2O + Three disacharide linked murein units (tetrapeptide crosslinked tetrapeptide (A2pm->D-ala) & tetrapeptide corsslinked tetrapeptide (A2pm->D-ala)) (middle of chain) → Three disacharide linked murein units (tetrapeptide crosslinked tetrapeptide (A2pm->D-ala), one uncrosslinked tetrapaptide) (middle of chain) | periplasm | - | - | -
Murein lytic transglycosylase (murein4px4p4p) (periplasm) | Three disacharide linked murein units (tetrapeptide crosslinked tetrapeptide (A2pm->D-ala), one uncrosslinked tetrapaptide) (middle of chain) → N-Acetyl-D-glucosamine(anhydrous)N-Acetylmuramyl-tetrapeptide + Two disacharide linked murein units, tetrapeptide corsslinked tetrapeptide (A2pm->D-ala) (middle of chain) | periplasm | - | WP_012468335.1 or WP_012468777.1 or WP_012469310.1 or WP_012470853.1 or WP_041242911.1 or WP_083768572.1 | -
N-Acetyl-D-glucosamine(anhydrous)N-Acetylmuramyl-tetrapeptide amidase (periplasm) | N-Acetyl-D-glucosamine(anhydrous)N-Acetylmuramyl-tetrapeptide + H2O → L-alanine-D-glutamate-meso-2,6-diaminoheptanedioate-D-alanine + N-Acetyl-D-glucosamine(anhydrous)N-Acetylmuramic acid | periplasm | - | WP_012469215.1 | -
GlcNAc-anhMurNAc transport in via proton symport (periplasm) | N-Acetyl-D-glucosamine(anhydrous)N-Acetylmuramic acid [periplasm] + H+ [periplasm] → N-Acetyl-D-glucosamine(anhydrous)N-Acetylmuramic acid [cytosol] + H+ [cytosol] | several | - | - | -
N-Acetyl-D-glucosamine(anhydrous)N-Acetylmuramyl beta -1,4-N-acetylglucosaminidase | N-Acetyl-D-glucosamine(anhydrous)N-Acetylmuramic acid + H2O → N-Acetyl-D-glucosamine + 1,6-anhydrous-N-Acetylmuramate | cytosol | - | WP_012468493.1 or WP_012468801.1 or WP_012471242.1 | -
N-acetylglucosamine kinase | N-Acetyl-D-glucosamine + ATP → N-Acetyl-D-glucosamine 6-phosphate + ADP + H+ | cytosol | 2.7.1.59 | - | -
1,6-anhydrous-N-Acetylmuramate kinase | 1,6-anhydrous-N-Acetylmuramate + ATP + H2O → N-acetylmuramate 6-phosphate + ADP + H+ | cytosol | - | - | -
GlcNAc-anhMurNAc tetrapeptide transport in via proton symport (periplasm) | N-Acetyl-D-glucosamine(anhydrous)N-Acetylmuramyl-tetrapeptide [periplasm] + H+ [periplasm] → N-Acetyl-D-glucosamine(anhydrous)N-Acetylmuramyl-tetrapeptide [cytosol] + H+ [cytosol] | several | - | - | -
N-Acetyl-D-glucosamine(anhydrous)N-Acetylmuramyl-tetrapeptide amidase | N-Acetyl-D-glucosamine(anhydrous)N-Acetylmuramyl-tetrapeptide + H2O → L-alanine-D-glutamate-meso-2,6-diaminoheptanedioate-D-alanine + N-Acetyl-D-glucosamine(anhydrous)N-Acetylmuramic acid | cytosol | - | WP_012469215.1 | -
Tetrapeptide L,D-carboxypeptidase | L-alanine-D-glutamate-meso-2,6-diaminoheptanedioate-D-alanine + H2O → L-alanine-D-glutamate-meso-2,6-diaminoheptanedioate + D-Alanine | cytosol | - | - | -
UDP-N-acetylmuramate:L-alanyl-gamma-D-glutamyl-meso-diaminopimelate ligase | L-alanine-D-glutamate-meso-2,6-diaminoheptanedioate + ATP + UDP-N-acetylmuramate → ADP + H+ + Phosphate + UDP-N-acetylmuramoyl-L-alanyl-D-gamma-glutamyl-meso-2,6-diaminopimelate | cytosol | - | - | -
N-Acetyl-D-glucosamine(anhydrous)N-Acetylmuramyl-tetrapeptide L,D-carboxypeptidase | N-Acetyl-D-glucosamine(anhydrous)N-Acetylmuramyl-tetrapeptide + H2O → D-Alanine + N-Acetyl-D-glucosamine(anhydrous)N-Acetylmuramyl-tripeptide | cytosol | - | - | -
N-Acetyl-D-glucosamine(anhydrous)N-Acetylmuramyl-tripeptide amidase | N-Acetyl-D-glucosamine(anhydrous)N-Acetylmuramyl-tripeptide + H2O → L-alanine-D-glutamate-meso-2,6-diaminoheptanedioate + N-Acetyl-D-glucosamine(anhydrous)N-Acetylmuramic acid | cytosol | - | WP_012469215.1 | -
N-Acetyl-D-glucosamine(anhydrous)N-Acetylmuramyl-tripeptide beta -1,4-N-acetylglucosaminidase | N-Acetyl-D-glucosamine(anhydrous)N-Acetylmuramyl-tripeptide + H2O → N-Acetyl-D-glucosamine + 1,6-anhydrous-N-Acetylmuramyl-tripeptide | cytosol | - | WP_012468493.1 or WP_012468801.1 or WP_012471242.1 | -
Anhydrous-N-Acetylmuramyl-tripeptide amidase | 1,6-anhydrous-N-Acetylmuramyl-tripeptide + H2O → L-alanine-D-glutamate-meso-2,6-diaminoheptanedioate + 1,6-anhydrous-N-Acetylmuramate | cytosol | - | WP_012469215.1 | -
N-Acetyl-D-glucosamine(anhydrous)N-Acetylmuramyl-tetrapeptide beta -1,4-N-acetylglucosaminidase | N-Acetyl-D-glucosamine(anhydrous)N-Acetylmuramyl-tetrapeptide + H2O → N-Acetyl-D-glucosamine + 1,6-anhydrous-N-Acetylmuramyl-tetrapeptide | cytosol | - | WP_012468493.1 or WP_012468801.1 or WP_012471242.1 | -
Anhydrous-N-Acetylmuramyl-tetrapeptide amidase | 1,6-anhydrous-N-Acetylmuramyl-tetrapeptide + H2O → L-alanine-D-glutamate-meso-2,6-diaminoheptanedioate-D-alanine + 1,6-anhydrous-N-Acetylmuramate | cytosol | - | WP_012469215.1 | -
Murein D,D-endopeptidase (murein4px4p) (periplasm) | H2O + Two disacharide linked murein units, tetrapeptide corsslinked tetrapeptide (A2pm->D-ala) (middle of chain) → Two linked disacharide tetrapeptide murein units (uncrosslinked, middle of chain) | periplasm | - | - | -
Murein lytic transglycosylase (murein4p4p) (periplasm) | Two linked disacharide tetrapeptide murein units (uncrosslinked, middle of chain) → 2 N-Acetyl-D-glucosamine(anhydrous)N-Acetylmuramyl-tetrapeptide | periplasm | - | WP_012468335.1 or WP_012468777.1 or WP_012469310.1 or WP_012470853.1 or WP_041242911.1 or WP_083768572.1 | -
Murein L,D-endopeptidase (murein3px3p) (periplasm) | H2O + Two disacharide linked murein units, tripeptide crosslinked tripeptide (A2pm->A2pm) (middle of chain) → Two linked disacharide tripeptide murein units (uncrosslinked, middle of chain) | periplasm | - | WP_012468520.1 or WP_012468581.1 or WP_012468895.1 or WP_012469976.1 or WP_012470544.1 or WP_041243066.1 or WP_083768602.1 | -
Murein lytic transglycosylase (murein3p3p) (periplasm) | Two linked disacharide tripeptide murein units (uncrosslinked, middle of chain) → 2 N-Acetyl-D-glucosamine(anhydrous)N-Acetylmuramyl-tripeptide | periplasm | - | WP_012468335.1 or WP_012468777.1 or WP_012469310.1 or WP_012470853.1 or WP_041242911.1 or WP_083768572.1 | -
N-Acetyl-D-glucosamine(anhydrous)N-Acetylmuramyl-tripeptide amidase (periplasm) | N-Acetyl-D-glucosamine(anhydrous)N-Acetylmuramyl-tripeptide + H2O → L-alanine-D-glutamate-meso-2,6-diaminoheptanedioate + N-Acetyl-D-glucosamine(anhydrous)N-Acetylmuramic acid | periplasm | - | WP_012469215.1 | -
GlcNAc-anhMurNAc tripeptide transport in via proton symport (periplasm) | N-Acetyl-D-glucosamine(anhydrous)N-Acetylmuramyl-tripeptide [periplasm] + H+ [periplasm] → N-Acetyl-D-glucosamine(anhydrous)N-Acetylmuramyl-tripeptide [cytosol] + H+ [cytosol] | several | - | - | -
Murein L,D-endopeptidase (murein5px3p) (periplasm) | H2O + Two disacharide linked murein units, pentapeptide corsslinked tripeptide (A2pm->A2pm) (middle of chain) → Two linked disacharide pentapeptide and tripeptide murein units (uncrosslinked, middle of chain) | periplasm | - | WP_012468520.1 or WP_012468581.1 or WP_012468895.1 or WP_012469976.1 or WP_012470544.1 or WP_041243066.1 or WP_083768602.1 | -
Murein lytic transglycosylase (murein4p3p) (periplasm) | Two linked disacharide tetrapeptide and tripeptide murein units (uncrosslinked, middle of chain) → N-Acetyl-D-glucosamine(anhydrous)N-Acetylmuramyl-tripeptide + N-Acetyl-D-glucosamine(anhydrous)N-Acetylmuramyl-tetrapeptide | periplasm | - | WP_012468335.1 or WP_012468777.1 or WP_012469310.1 or WP_012470853.1 or WP_041242911.1 or WP_083768572.1 | -

Genes: WP_012469215.1, WP_012468493.1, WP_012468801.1, WP_012471242.1, WP_012468520.1, WP_012468581.1, WP_012468895.1, WP_012469976.1, WP_012470544.1, WP_041243066.1, WP_083768602.1, WP_012468335.1, WP_012468777.1, WP_012469310.1, WP_012470853.1, WP_041242911.1, WP_083768572.1